L-proline degradation into L-glutamate in Thermovirga lienii DSM 17291

Class: Amino-acid degradation. Proteins placed by automatic annotation (unreviewed entries).

Sub-pathway: L-glutamate from L-proline
Step 2 of 2: L-glutamate gamma-semialdehyde dehydrogenase (EC 1.2.1.88). Genes: Tlie_1889 (G7VAE8)
  L-glutamate 5-semialdehyde + NAD(+) + H2O = L-glutamate + NADH + 2 H(+) [RHEA:30235]
